A KEGG organism pathway
Organism: Flavonifractor plautii (Prokaryotes > Bacteria > Clostridia > Flavonifractor)
The steps and any description are KEGG's general ones. This genome's genes are matched to them by orthology.

[Genes]
* A4U99_17705: DNA mismatch repair protein MutS [K03555]
* A4U99_05450: endonuclease MutS2 [K07456]
* A4U99_02935: DNA mismatch repair protein MutS [K07456]
* A4U99_17715: DNA mismatch repair protein MutL [K03572]
* A4U99_08820: DNA helicase UvrD [K03657; EC 5.6.2.4]
* A4U99_06275: DNA helicase UvrD [K03657; EC 5.6.2.4]
* A4U99_13790: ATP-dependent DNA helicase PcrA [K03657; EC 5.6.2.4]
* A4U99_09650: exodeoxyribonuclease VII large subunit [K03601; EC 3.1.11.6]
* A4U99_09645: exodeoxyribonuclease VII small subunit [K03602; EC 3.1.11.6]
* A4U99_01380: single-stranded-DNA-specific exonuclease RecJ [K07462; EC 3.1.-.-]
* A4U99_14080: single-stranded DNA-binding protein [K03111]
* A4U99_14590: single-stranded DNA-binding protein [K03111]
* A4U99_02315: single-stranded DNA-binding protein [K03111]
* A4U99_11095: DNA polymerase III subunit alpha [K02337; EC 2.7.7.7]
* polC (A4U99_08860): PolC-type DNA polymerase III [K03763; EC 2.7.7.7]
* A4U99_18080: DNA polymerase III subunit beta [K02338; EC 2.7.7.7]
* A4U99_12030: DNA polymerase III, subunit gamma and tau [K02343; EC 2.7.7.7]
* A4U99_05740: DNA polymerase III subunit delta [K02340; EC 2.7.7.7]
* A4U99_18155: DNA polymerase III subunit delta [K02341; EC 2.7.7.7]
* A4U99_09405: NAD-dependent DNA ligase LigA [K01972; EC 6.5.1.2]

The pathway described above: Mismatch repair - Flavonifractor plautii
KEGG pathway fpla03430
Class: Genetic Information Processing > Replication and repair
